CTP biosynthesis via de novo pathway in Phlebiopsis gigantea 11061_1 CR5-6

Class: Pyrimidine metabolism. Proteins placed by automatic annotation (unreviewed entries).

Sub-pathway: CTP from UDP
Step 2 of 2: CTP synthase (glutamine hydrolyzing) (EC 6.3.4.2). Genes: PHLGIDRAFT_126049 (A0A0C3NWG1)
  UTP + L-glutamine + ATP + H2O = CTP + L-glutamate + ADP + phosphate + 2 H(+) [RHEA:26426]
